Coenzyme metabolism > biotin biosynthesis > 7-keto-8-aminopelargonic acid (KAPA) synthase
Carpinus fangiana, MapMan bin assignment (PLAZA 5.0)

Identifier: 7.6.1
Parent bin: Coenzyme metabolism > biotin biosynthesis

Genes assigned to this bin (1):
- Cfa008176
